Organism: Oropetium thomaeum
Source: MapMan bin assignment (PLAZA 5.0)

Genes assigned to this bin (1):
- Ot_Chr6_g08901

MapMan bin: Cell cycle organisation > mitosis and meiosis > sister chromatid separation > cohesin loading > SCC2-SCC4 adherin complex > adherin (SCC4)
Identifier: 13.3.4.2.1.2
Parent bin: Cell cycle organisation > mitosis and meiosis > sister chromatid separation > cohesin loading > SCC2-SCC4 adherin complex
